Organism: Paralysiella testudinis. Proteins placed by automatic annotation (unreviewed entries).

Member: 4-hydroxybenzoate polyprenyltransferase (EC 2.5.1.39). Genes: ubiA (JQU52_11115, A0A892ZL55)
  all-trans-octaprenyl diphosphate + 4-hydroxybenzoate = 4-hydroxy-3-(all-trans-octaprenyl)benzoate + diphosphate [RHEA:27782]
Member: 2-methoxy-6-polyprenyl-1,4-benzoquinol methylase (EC 2.1.1.201); demethylmenaquinone methyltransferase (EC 2.1.1.163). Genes: ubiE (JQU52_08105, A0A892ZDM0)
  a 2-methoxy-6-(all-trans-polyprenyl)benzene-1,4-diol + S-adenosyl-L-methionine = a 5-methoxy-2-methyl-3-(all-trans-polyprenyl)benzene-1,4-diol + S-adenosyl-L-homocysteine + H(+) [RHEA:28286]
  a 2-demethylmenaquinol + S-adenosyl-L-methionine = a menaquinol + S-adenosyl-L-homocysteine + H(+) [RHEA:42640]
Member: 4-hydroxy-3-polyprenylbenzoate decarboxylase (EC 4.1.1.98). Genes: ubiD (JQU52_10550, A0A892ZH48)
  a 4-hydroxy-3-(all-trans-polyprenyl)benzoate + H(+) = a 2-(all-trans-polyprenyl)phenol + CO2 [RHEA:41680]
Member: 3-demethylubiquinol 3-O-methyltransferase (EC 2.1.1.64); 2-polyprenyl-6-hydroxyphenol methylase (EC 2.1.1.222). Genes: ubiG (JQU52_13870, A0A892ZJM2)
  a 3-demethylubiquinol + S-adenosyl-L-methionine = a ubiquinol + S-adenosyl-L-homocysteine + H(+) [RHEA:44380]
  a 3-(all-trans-polyprenyl)benzene-1,2-diol + S-adenosyl-L-methionine = a 2-methoxy-6-(all-trans-polyprenyl)phenol + S-adenosyl-L-homocysteine + H(+) [RHEA:31411]
Member: 3-demethoxyubiquinol 3-hydroxylase (EC 1.14.99.60). Genes: coq7 (JQU52_11795, A0A892ZKB1)
  a 5-methoxy-2-methyl-3-(all-trans-polyprenyl)benzene-1,4-diol + AH2 + O2 = a 3-demethylubiquinol + A + H2O [RHEA:50908]
Other members. Genes: ubiM (JQU52_08650, A0A892ZD07), ubiK (JQU52_11630, A0A892ZEI5), ubiB (JQU52_04600, A0A892ZHL9), JQU52_07550 (A0A892ZN68), JQU52_07545 (A0A892ZNV0)

Pathway: ubiquinone biosynthesis (cofactor biosynthesis) in Paralysiella testudinis.
